Organism: Capsicum annuum
Source: MapMan bin assignment (PLAZA 5.0)

Genes assigned to this bin (2):
- CAN.G947.42
- CAN.G1269.7

MapMan bin: Multi-process regulation > RAM (Regulation of Ace2 and Morphogenesis) signalling > NDR-activator component (MOB1/2)
Identifier: 27.12.2
Parent bin: Multi-process regulation > RAM (Regulation of Ace2 and Morphogenesis) signalling
